MapMan bin: Protein homeostasis > ubiquitin-proteasome system > ubiquitin-fold protein deconjugation > ubiquitin deconjugation > UBP deubiquitinase activities > deubiquitinase (UBP22)
Species: Saccharum spontaneum
Database: MapMan bin assignment (PLAZA 5.0)
Identifier: 19.2.3.1.1.7
Parent bin: Protein homeostasis > ubiquitin-proteasome system > ubiquitin-fold protein deconjugation > ubiquitin deconjugation > UBP deubiquitinase activities

Genes assigned to this bin (5):
- Sspon.05G0002440-1A
- Sspon.05G0002440-2B
- Sspon.05G0002440-3C
- Sspon.05G0002440-4D
- Sspon.05G0022220-1B
